Regulon: LOC101489539 targets
Species: Cicer arietinum
Database: PlantRegMap
Product: ethylene-responsive transcription factor RAP2-7
Method: promoter motif matches that lie in conserved elements or pass the FunTFBS conservation filter

Targets with a functional binding site (FunTFBS) (5):
LOC101498329, LOC101498703, LOC101501624, LOC101504868, LOC101512539

Targets with a motif in a conserved element (37):
LOC101490417, LOC101491109, LOC101491546, LOC101491632, LOC101492731, LOC101493840, LOC101494171, LOC101496857, LOC101496984, LOC101498184, LOC101499015, LOC101499169, LOC101500307, LOC101501087, LOC101501461, LOC101501979, LOC101503100, LOC101504760, LOC101507162, LOC101507190, LOC101507462, LOC101507653, LOC101508648, LOC101509653, LOC101509720,
LOC101510285, LOC101512516, LOC101513285, LOC101513741, LOC105851153, LOC105851909, LOC105852124, LOC105852697, TRNAA-UGC, TRNAM-CAU, trnI-CAU, ycf2
